Organism: Cucumis sativus L.
Source: MapMan bin assignment (PLAZA 5.0)

Genes assigned to this bin (1):
- CsaV3_3G005220

MapMan bin: Vesicle trafficking > endocytic trafficking > ESCRT-mediated sorting > ESCRT-II complex > component VPS22
Identifier: 22.4.1.2.1
Parent bin: Vesicle trafficking > endocytic trafficking > ESCRT-mediated sorting > ESCRT-II complex
